# Protein homeostasis > protein quality control > Hsp90 chaperone system > chaperone (Hsp90)

Organism: Spirodela polyrhiza
Source: MapMan bin assignment (PLAZA 5.0)

Genes assigned to this bin (6):
Spipo1G0113800, Spipo2G0077100, Spipo5G0018400, Spipo14G0038900, Spipo1G0065800, Spipo12G0015300

Identifier: 19.1.6.1
Parent bin: Protein homeostasis > protein quality control > Hsp90 chaperone system
